Valine, leucine and isoleucine biosynthesis - Caproicibacterium lactatifermentans
KEGG pathway clf00290
Organism: Caproicibacterium lactatifermentans (Prokaryotes > Bacteria > Clostridia > Caproicibacterium)
The steps and any description are KEGG's general ones. This genome's genes are matched to them by orthology.
Only part of this genome's gene assignments is listed here.
Class: Metabolism > Amino acid metabolism

## Valine/isoleucine biosynthesis, pyruvate => valine / 2-oxobutanoate => isoleucine (module M00019, complete in this genome)
1) Pyruvate => (S)-2-Acetolactate. (S)-2-Acetolactate + CO2 <=> 2 Pyruvate (R00226, EC 2.2.1.6). Catalysed by acetolactate synthase I/II/III large subunit: ilvB (GJQ69_08795), ilvB (GJQ69_09180); acetolactate synthase I/III small subunit: ilvN (GJQ69_08790), ilvN (GJQ69_09185).
2) (S)-2-Acetolactate <=> 3-Hydroxy-3-methyl-2-oxobutanoic acid (R05071, EC 1.1.1.86). Catalysed by ketol-acid reductoisomerase: ilvC (GJQ69_09190).
3) 3-Hydroxy-3-methyl-2-oxobutanoic acid <=> (R)-2,3-Dihydroxy-3-methylbutanoate. (R)-2,3-Dihydroxy-3-methylbutanoate + NADP+ <=> 3-Hydroxy-3-methyl-2-oxobutanoic acid + NADPH + H+ (R04440, EC 1.1.1.86). Catalysed by ketol-acid reductoisomerase: ilvC.
  Alternative to steps 2-3: (S)-2-Acetolactate => (R)-2,3-Dihydroxy-3-methylbutanoate. (R)-2,3-Dihydroxy-3-methylbutanoate + NADP+ <=> (S)-2-Acetolactate + NADPH + H+ (R04439, EC 1.1.1.86). Catalysed by ketol-acid reductoisomerase: ilvC.
4) (R)-2,3-Dihydroxy-3-methylbutanoate => 3-Methyl-2-oxobutanoic acid. (R)-2,3-Dihydroxy-3-methylbutanoate <=> 3-Methyl-2-oxobutanoic acid + H2O (R04441, EC 4.2.1.9). Catalysed by dihydroxy-acid dehydratase: ilvD (GJQ69_05035).
5) 3-Methyl-2-oxobutanoic acid => L-Valine. Reaction R01214.
6) New starting compound: 2-Oxobutanoate => (S)-2-Aceto-2-hydroxybutanoate. Pyruvate + 2-Oxobutanoate <=> (S)-2-Aceto-2-hydroxybutanoate + CO2 (R08648, EC 2.2.1.6). Catalysed by acetolactate synthase I/II/III large subunit: ilvB; acetolactate synthase I/III small subunit: ilvN.
7) (S)-2-Aceto-2-hydroxybutanoate <=> (R)-3-Hydroxy-3-methyl-2-oxopentanoate (R05069, EC 1.1.1.86). Catalysed by ketol-acid reductoisomerase: ilvC.
8) (R)-3-Hydroxy-3-methyl-2-oxopentanoate <=> (R)-2,3-Dihydroxy-3-methylpentanoate. (R)-2,3-Dihydroxy-3-methylpentanoate + NADP+ <=> (R)-3-Hydroxy-3-methyl-2-oxopentanoate + NADPH + H+ (R05068, EC 1.1.1.86). Catalysed by ketol-acid reductoisomerase: ilvC.
9) (R)-2,3-Dihydroxy-3-methylpentanoate => (S)-3-Methyl-2-oxopentanoic acid. (R)-2,3-Dihydroxy-3-methylpentanoate <=> (S)-3-Methyl-2-oxopentanoic acid + H2O (R05070, EC 4.2.1.9). Catalysed by dihydroxy-acid dehydratase: ilvD.
10) (S)-3-Methyl-2-oxopentanoic acid => L-Isoleucine. Reaction R02199.

## Leucine biosynthesis, 2-oxoisovalerate => 2-oxoisocaproate (module M00432, complete in this genome)
1) 3-Methyl-2-oxobutanoic acid + Acetyl-CoA => alpha-Isopropylmalate. alpha-Isopropylmalate + CoA <=> Acetyl-CoA + 3-Methyl-2-oxobutanoic acid + H2O (R01213, EC 2.3.3.13). Catalysed by 2-isopropylmalate synthase: leuA (GJQ69_01490).
2) alpha-Isopropylmalate <=> (2R,3S)-3-Isopropylmalate. alpha-Isopropylmalate <=> 2-Isopropylmaleate + H2O (R03968, EC 4.2.1.33). Catalysed by 3-isopropylmalate/(R)-2-methylmalate dehydratase large subunit: leuC (GJQ69_00575); 3-isopropylmalate/(R)-2-methylmalate dehydratase small subunit: leuD (GJQ69_00580). Then: (2R,3S)-3-Isopropylmalate <=> 2-Isopropylmaleate + H2O (R04001, EC 4.2.1.33). Catalysed by 3-isopropylmalate/(R)-2-methylmalate dehydratase large subunit: leuC; 3-isopropylmalate/(R)-2-methylmalate dehydratase small subunit: leuD.
3) (2R,3S)-3-Isopropylmalate => 4-Methyl-2-oxopentanoate. (2R,3S)-3-Isopropylmalate + NAD+ <=> (2S)-2-Isopropyl-3-oxosuccinate + NADH + H+ (R04426, EC 1.1.1.85). Catalysed by 3-isopropylmalate dehydrogenase: leuB (GJQ69_01495). Then: 4-Methyl-2-oxopentanoate + CO2 <=> (2S)-2-Isopropyl-3-oxosuccinate (R01652). Non-enzymatic.

## Isoleucine biosynthesis, pyruvate => 2-oxobutanoate (module M00535, partly present)
1) Pyruvate => (R)-2-Methylmalate. Reaction R07399.
2) (R)-2-Methylmalate => 2-Methylmaleate. (R)-2-Methylmalate <=> 2-Methylmaleate + H2O (R03896, EC 4.2.1.35). Catalysed by 3-isopropylmalate/(R)-2-methylmalate dehydratase large subunit: leuC; 3-isopropylmalate/(R)-2-methylmalate dehydratase small subunit: leuD.
3) 2-Methylmaleate => D-erythro-3-Methylmalate. 2-Methylmaleate + H2O <=> D-erythro-3-Methylmalate (R03898, EC 4.2.1.35). Catalysed by 3-isopropylmalate/(R)-2-methylmalate dehydratase large subunit: leuC; 3-isopropylmalate/(R)-2-methylmalate dehydratase small subunit: leuD.
4) D-erythro-3-Methylmalate => 2-Oxobutanoate. 2-Oxobutanoate + CO2 + NADH + H+ <=> D-erythro-3-Methylmalate + NAD+ (R00994, EC 1.1.1.85). Catalysed by 3-isopropylmalate dehydrogenase: leuB.

## Further reactions
  L-Threonine => 2-Oxobutanoate. L-Threonine <=> 2-Oxobutanoate + Ammonia (R00996, EC 4.3.1.19). Catalysed by threonine dehydratase: GJQ69_08785.

## Modules complete in this genome
  Valine/isoleucine biosynthesis, pyruvate => valine / 2-oxobutanoate => isoleucine (M00019)
  Isoleucine biosynthesis, threonine => 2-oxobutanoate => isoleucine (M00570)
  Leucine biosynthesis, 2-oxoisovalerate => 2-oxoisocaproate (M00432)
